# Novobiocin biosynthesis - Methanosarcina horonobensis
KEGG pathway mhor00401
Organism: Methanosarcina horonobensis (Prokaryotes > Archaea > Methanobacteriota > Methanosarcina)
The steps and any description are KEGG's general ones. This genome's genes are matched to them by orthology.
Class: Metabolism > Biosynthesis of other secondary metabolites

[Reactions]
- L-Tyrosine <=> 3-(4-Hydroxyphenyl)pyruvate. L-Tyrosine + 2-Oxoglutarate <=> 3-(4-Hydroxyphenyl)pyruvate + L-Glutamate (R00734, EC 2.6.1.1, 2.6.1.9). Catalysed by aspartate aminotransferase: MSHOH_1264, MSHOH_2953; histidinol-phosphate aminotransferase: MSHOH_4006.
- Prephenate => 3-(4-Hydroxyphenyl)pyruvate. Prephenate + NAD+ <=> 3-(4-Hydroxyphenyl)pyruvate + CO2 + NADH + H+ (R01728, EC 1.3.1.12). Catalysed by prephenate dehydrogenase: MSHOH_0046.
